Organism: Helicocarpus griseus UAMH5409. Proteins placed by automatic annotation (unreviewed entries).

Sub-pathway: acetoacetyl-CoA from succinyl-CoA
Step 1 of 1: 3-oxoacid CoA-transferase (EC 2.8.3.5). Genes: AJ79_02629 (A0A2B7Y225)
  a 3-oxo acid + succinyl-CoA = a 3-oxoacyl-CoA + succinate [RHEA:24564]

Pathway: succinyl-CoA degradation (ketone metabolism) in Helicocarpus griseus UAMH5409.
